AMP biosynthesis via salvage pathway in Bifidobacterium callitrichos

Class: Purine metabolism. Proteins placed by automatic annotation (unreviewed entries).

Sub-pathway: AMP from ADP
Step 1 of 1: adenylate kinase (EC 2.7.4.3). Genes: adk (CPA40_03445, A0A2T3GBZ8)
  AMP + ATP = 2 ADP [RHEA:12973]

Sub-pathway: AMP from adenine
Step 1 of 1: adenine phosphoribosyltransferase (EC 2.4.2.7). Genes: apt (CPA40_00125, A0A2T3GCU0)
  AMP + diphosphate = 5-phospho-alpha-D-ribose 1-diphosphate + adenine [RHEA:16609]
